Menaquinone biosynthesis in Eptatretus burgeri

Class: Quinol/quinone metabolism. Proteins placed by automatic annotation (unreviewed entries).

Member: 4-hydroxybenzoate polyprenyltransferase (EC 2.5.1.39). Genes: ENSEBUG00000009070.1 (A0A8C4QES9)
  menadiol + (2E,6E,10E)-geranylgeranyl diphosphate = menaquinol-4 + diphosphate [RHEA:74083]
  all-trans-decaprenyl diphosphate + 4-hydroxybenzoate = 4-hydroxy-3-(all-trans-decaprenyl)benzoate + diphosphate [RHEA:44564]
